GPX5
Organism: Arabidopsis thaliana
Protein name: Probable glutathione peroxidase 5

Ligands in cell-cell communication lists:
GGT1 (Glutathione hydrolase 1): listed by PlantPhoneDB; from STRING
GGT2 (Glutathione hydrolase 2): listed by PlantPhoneDB; from STRING
PDIL1-4 (Protein disulfide isomerase-like 1-4): listed by PlantPhoneDB; from STRING